Prostaglandin biosynthesis in Rousettus aegyptiacus

Class: Lipid metabolism. Proteins placed by automatic annotation (unreviewed entries).

Member: prostaglandin-E synthase (EC 5.3.99.3). Genes: HJG63_016115 (A0A7J8JK20)
  prostaglandin H2 = prostaglandin E2 [RHEA:12893]
Member: prostaglandin-E synthase (EC 5.3.99.3). Genes: HJG63_016114 (A0A7J8IQE1)
  prostaglandin H2 = prostaglandin E2 [RHEA:12893]
  prostaglandin H2 = (12S)-hydroxy-(5Z,8E,10E)-heptadecatrienoate + malonaldehyde [RHEA:48644]
Member: prostaglandin-endoperoxide synthase (EC 1.14.99.1). Genes: HJG63_016123 (A0A7J8IR48)
  (5Z,8Z,11Z,14Z)-eicosatetraenoate + AH2 + 2 O2 = prostaglandin H2 + A + H2O [RHEA:23728]
  (9Z,12Z)-octadecadienoate + AH2 + O2 = (9R)-hydroxy-(10E,12Z)-octadecadienoate + A + H2O [RHEA:75447]
  (9Z,12Z)-octadecadienoate + AH2 + O2 = (9S)-hydroxy-(10E,12Z)-octadecadienoate + A + H2O [RHEA:75459]
  (9Z,12Z)-octadecadienoate + AH2 + O2 = (13S)-hydroxy-(9Z,11E)-octadecadienoate + A + H2O [RHEA:75451]
  (9Z,12Z)-octadecadienoate + AH2 + O2 = (13R)-hydroxy-(9Z,11E)-octadecadienoate + A + H2O [RHEA:75455]
  (5Z,8Z,11Z,14Z)-eicosatetraenoate + 2 O2 = prostaglandin G2 [RHEA:42596]
  prostaglandin G2 + AH2 = prostaglandin H2 + A + H2O [RHEA:42600]
Member: prostaglandin-endoperoxide synthase (EC 1.14.99.1). Genes: HJG63_016124 (A0A7J8BGX1)
  (9Z,12Z)-octadecadienoate + AH2 + O2 = (9R)-hydroxy-(10E,12Z)-octadecadienoate + A + H2O [RHEA:75447]
  (9Z,12Z)-octadecadienoate + AH2 + O2 = (9S)-hydroxy-(10E,12Z)-octadecadienoate + A + H2O [RHEA:75459]
  (5Z,8Z,11Z,14Z)-eicosatetraenoate + AH2 + 2 O2 = prostaglandin H2 + A + H2O [RHEA:23728]
  (9Z,12Z)-octadecadienoate + AH2 + O2 = (13S)-hydroxy-(9Z,11E)-octadecadienoate + A + H2O [RHEA:75451]
  (9Z,12Z)-octadecadienoate + AH2 + O2 = (13R)-hydroxy-(9Z,11E)-octadecadienoate + A + H2O [RHEA:75455]
  (5Z,8Z,11Z,14Z)-eicosatetraenoate + 2 O2 = prostaglandin G2 [RHEA:42596]
  prostaglandin G2 + AH2 = prostaglandin H2 + A + H2O [RHEA:42600]
  (5Z,8Z,11Z,14Z,17Z)-eicosapentaenoate + AH2 + O2 = (15R)-hydroxy-(5Z,8Z,11Z,13E,17Z)-eicosapentaenoate + A + H2O [RHEA:48840]
  prostaglandin G1 + AH2 = prostaglandin H1 + A + H2O [RHEA:50432]
  2-(5Z,8Z,11Z,14Z)-eicosatetraenoyl-sn-glycero-3-phosphocholine + 2 O2 = 2-(prostaglandin G2)-sn-glycero-3-phosphocholine [RHEA:54212]
  2-(5Z,8Z,11Z,14Z)-eicosatetraenoyl-sn-glycero-3-phosphocholine + AH2 + O2 = 2-[(15R)-hydroxy-(5Z,8Z,11Z,13E)-eicosatetraenoyl]-sn-glycero-3-phosphocholine + A + H2O [RHEA:53680]
  2-glyceryl-prostaglandin G2 + AH2 = 2-glyceryl-prostaglandin H2 + A + H2O [RHEA:45292]
  (5Z,8Z,11Z,14Z,17Z)-eicosapentaenoate + AH2 + O2 = (11R)-hydroxy-(5Z,8Z,12E,14Z,17Z)-eicosapentaenoate + A + H2O [RHEA:50848]
  2-(5Z,8Z,11Z,14Z)-eicosatetraenoyl-sn-glycero-3-phosphoethanolamine + 2 O2 = 2-(prostaglandin G2)-sn-glycero-3-phosphoethanolamine [RHEA:54204]
  (5S)-hydroxy-(6E,8Z,11Z,14Z)-eicosatetraenoate + AH2 + O2 = (5S,11R)-dihydroxy-(6E,8Z,12E,14Z)-eicosatetraenoate + A + H2O [RHEA:48804]
  (5Z,8Z,11Z,14Z,17Z)-eicosapentaenoate + AH2 + O2 = (15S)-hydroxy-(5Z,8Z,11Z,13E,17Z)-eicosapentaenoate + A + H2O [RHEA:50196]
  (5S)-hydroxy-(6E,8Z,11Z,14Z)-eicosatetraenoate + AH2 + O2 = (5S,15S)-dihydroxy-(6E,8Z,11Z,13E)-eicosatetraenoate + A + H2O [RHEA:48808]
  (5Z,8Z,11Z,14Z)-eicosatetraenoate + O2 = (15R)-hydroperoxy-(5Z,8Z,11Z,13E)-eicosatetraenoate [RHEA:42284]
  (5Z,8Z,11Z,14Z,17Z)-eicosapentaenoate + 2 O2 = prostaglandin G3 [RHEA:50444]
  (4Z,7Z,10Z,13Z,16Z,19Z)-docosahexaenoate + AH2 + O2 = 17R-hydroxy-(4Z,7Z,10Z,13Z,15E,19Z)-docosahexaenoate + A + H2O [RHEA:48816]
  (5Z,8Z,11Z,14Z)-eicosatetraenoate + AH2 + O2 = (15R)-hydroxy-(5Z,8Z,11Z,13E)-eicosatetraenoate + A + H2O [RHEA:50856]
  (5S)-hydroxy-(6E,8Z,11Z,14Z)-eicosatetraenoate + AH2 + O2 = (5S,15R)-dihydroxy-(6E,8Z,11Z,13E)-eicosatetraenoate + A + H2O [RHEA:48812]
  (5Z,8Z,11Z,14Z)-eicosatetraenoate + AH2 + O2 = (11R)-hydroxy-(5Z,8Z,12E,14Z)-eicosatetraenoate + A + H2O [RHEA:50852]
  prostaglandin G3 + AH2 = prostaglandin H3 + A + H2O [RHEA:50448]
  2-(5Z,8Z,11Z,14Z)-eicosatetraenoyl-sn-glycero-3-phosphocholine + AH2 + O2 = 2-[(15S)-hydroxy-(5Z,8Z,11Z,13E)-eicosatetraenoyl]-sn-glycero-3-phosphocholine + A + H2O [RHEA:53684]
  (5Z,8Z,11Z,14Z,17Z)-eicosapentaenoate + AH2 + O2 = (18R)-hydroxy-(5Z,8Z,11Z,14Z,16E)-eicosapentaenoate + A + H2O [RHEA:48836]
  (7Z,10Z,13Z,16Z,19Z)-docosapentaenoate + AH2 + O2 = 13R-hydroxy-(7Z,10Z,14E,16Z,19Z)-docosapentaenoate + A + H2O [RHEA:48852]
  (5Z,8Z,11Z,14Z,17Z)-eicosapentaenoate + AH2 + O2 = (18S)-hydroxy-(5Z,8Z,11Z,14Z,16E)-eicosapentaenoate + A + H2O [RHEA:50200]
  (5Z,8Z,11Z,14Z)-eicosatetraenoate + O2 = 11R-hydroperoxy-(5Z,8Z,12E,14Z)-eicosatetraenoate [RHEA:42280]
  (9Z,12Z)-octadecadienoate + AH2 + O2 = 9-hydroxy-(10E,12Z)-octadecadienoate + A + H2O [RHEA:50864]
  (9Z,12Z)-octadecadienoate + AH2 + O2 = 13-hydroxy-(9Z,11E)-octadecadienoate + A + H2O [RHEA:50860]
  (4Z,7Z,10Z,13Z,16Z,19Z)-docosahexaenoate + AH2 + O2 = 13-hydroxy-(4Z,7Z,10Z,14E,16Z,19Z)-docosahexaenoate + A + H2O [RHEA:48820]
  (8Z,11Z,14Z)-eicosatrienoate + 2 O2 = prostaglandin G1 [RHEA:50424]
  2-(prostaglandin G2)-sn-glycero-3-phosphoethanolamine + AH2 = 2-(prostaglandin H2)-sn-glycero-3-phosphoethanolamine + A + H2O [RHEA:54208]
  2-(prostaglandin G2)-sn-glycero-3-phosphocholine + AH2 = 2-(prostaglandin H2)-sn-glycero-3-phosphocholine + A + H2O [RHEA:54216]
  2-(5Z,8Z,11Z,14Z)-eicosatetraenoyl-sn-glycero-3-phosphocholine + AH2 + O2 = 2-[(11R)-hydroxy-(5Z,8Z,12E,14Z)-eicosatetraenoyl]-sn-glycero-3-phosphocholine + A + H2O [RHEA:53676]
  (15S)-hydroperoxy-(5Z,8Z,11Z,13E)-eicosatetraenoate + AH2 = (15S)-hydroxy-(5Z,8Z,11Z,13E)-eicosatetraenoate + A + H2O [RHEA:48856]
  2-(5Z,8Z,11Z,14Z-eicosatetraenoyl)-glycerol + 2 O2 = 2-glyceryl-prostaglandin G2 [RHEA:45288]
Member: prostaglandin-endoperoxide synthase (EC 1.14.99.1). Genes: HJG63_016123 (A0A7J8IQE5)
  (9Z,12Z)-octadecadienoate + AH2 + O2 = (13S)-hydroxy-(9Z,11E)-octadecadienoate + A + H2O [RHEA:75451]
  (9Z,12Z)-octadecadienoate + AH2 + O2 = (13R)-hydroxy-(9Z,11E)-octadecadienoate + A + H2O [RHEA:75455]
  (5Z,8Z,11Z,14Z)-eicosatetraenoate + AH2 + 2 O2 = prostaglandin H2 + A + H2O [RHEA:23728]
  (9Z,12Z)-octadecadienoate + AH2 + O2 = (9S)-hydroxy-(10E,12Z)-octadecadienoate + A + H2O [RHEA:75459]
  (9Z,12Z)-octadecadienoate + AH2 + O2 = (9R)-hydroxy-(10E,12Z)-octadecadienoate + A + H2O [RHEA:75447]
  (5Z,8Z,11Z,14Z)-eicosatetraenoate + 2 O2 = prostaglandin G2 [RHEA:42596]
  prostaglandin G2 + AH2 = prostaglandin H2 + A + H2O [RHEA:42600]
Member: prostaglandin-endoperoxide synthase (EC 1.14.99.1). Genes: HJG63_016124 (A0A7J8BGB2)
  (9Z,12Z)-octadecadienoate + AH2 + O2 = (13S)-hydroxy-(9Z,11E)-octadecadienoate + A + H2O [RHEA:75451]
  (9Z,12Z)-octadecadienoate + AH2 + O2 = (13R)-hydroxy-(9Z,11E)-octadecadienoate + A + H2O [RHEA:75455]
  (9Z,12Z)-octadecadienoate + AH2 + O2 = (9R)-hydroxy-(10E,12Z)-octadecadienoate + A + H2O [RHEA:75447]
  (5Z,8Z,11Z,14Z)-eicosatetraenoate + AH2 + 2 O2 = prostaglandin H2 + A + H2O [RHEA:23728]
  (9Z,12Z)-octadecadienoate + AH2 + O2 = (9S)-hydroxy-(10E,12Z)-octadecadienoate + A + H2O [RHEA:75459]
  prostaglandin G2 + AH2 = prostaglandin H2 + A + H2O [RHEA:42600]
  (5Z,8Z,11Z,14Z)-eicosatetraenoate + 2 O2 = prostaglandin G2 [RHEA:42596]
  (5Z,8Z,11Z,14Z,17Z)-eicosapentaenoate + AH2 + O2 = (18R)-hydroxy-(5Z,8Z,11Z,14Z,16E)-eicosapentaenoate + A + H2O [RHEA:48836]
  (7Z,10Z,13Z,16Z,19Z)-docosapentaenoate + AH2 + O2 = 13R-hydroxy-(7Z,10Z,14E,16Z,19Z)-docosapentaenoate + A + H2O [RHEA:48852]
  (9Z,12Z)-octadecadienoate + AH2 + O2 = 13-hydroxy-(9Z,11E)-octadecadienoate + A + H2O [RHEA:50860]
  (5Z,8Z,11Z,14Z)-eicosatetraenoate + O2 = 11R-hydroperoxy-(5Z,8Z,12E,14Z)-eicosatetraenoate [RHEA:42280]
  (5S)-hydroxy-(6E,8Z,11Z,14Z)-eicosatetraenoate + AH2 + O2 = (5S,15S)-dihydroxy-(6E,8Z,11Z,13E)-eicosatetraenoate + A + H2O [RHEA:48808]
  (5Z,8Z,11Z,14Z,17Z)-eicosapentaenoate + AH2 + O2 = (18S)-hydroxy-(5Z,8Z,11Z,14Z,16E)-eicosapentaenoate + A + H2O [RHEA:50200]
  (5S)-hydroxy-(6E,8Z,11Z,14Z)-eicosatetraenoate + AH2 + O2 = (5S,11R)-dihydroxy-(6E,8Z,12E,14Z)-eicosatetraenoate + A + H2O [RHEA:48804]
  (5Z,8Z,11Z,14Z,17Z)-eicosapentaenoate + AH2 + O2 = (15S)-hydroxy-(5Z,8Z,11Z,13E,17Z)-eicosapentaenoate + A + H2O [RHEA:50196]
  (4Z,7Z,10Z,13Z,16Z,19Z)-docosahexaenoate + AH2 + O2 = 13-hydroxy-(4Z,7Z,10Z,14E,16Z,19Z)-docosahexaenoate + A + H2O [RHEA:48820]
  2-(5Z,8Z,11Z,14Z)-eicosatetraenoyl-sn-glycero-3-phosphocholine + 2 O2 = 2-(prostaglandin G2)-sn-glycero-3-phosphocholine [RHEA:54212]
  (5Z,8Z,11Z,14Z)-eicosatetraenoate + O2 = (15R)-hydroperoxy-(5Z,8Z,11Z,13E)-eicosatetraenoate [RHEA:42284]
  (5Z,8Z,11Z,14Z,17Z)-eicosapentaenoate + 2 O2 = prostaglandin G3 [RHEA:50444]
  (15S)-hydroperoxy-(5Z,8Z,11Z,13E)-eicosatetraenoate + AH2 = (15S)-hydroxy-(5Z,8Z,11Z,13E)-eicosatetraenoate + A + H2O [RHEA:48856]
  (5Z,8Z,11Z,14Z,17Z)-eicosapentaenoate + AH2 + O2 = (11R)-hydroxy-(5Z,8Z,12E,14Z,17Z)-eicosapentaenoate + A + H2O [RHEA:50848]
  2-(5Z,8Z,11Z,14Z)-eicosatetraenoyl-sn-glycero-3-phosphoethanolamine + 2 O2 = 2-(prostaglandin G2)-sn-glycero-3-phosphoethanolamine [RHEA:54204]
  (8Z,11Z,14Z)-eicosatrienoate + 2 O2 = prostaglandin G1 [RHEA:50424]
  2-(prostaglandin G2)-sn-glycero-3-phosphoethanolamine + AH2 = 2-(prostaglandin H2)-sn-glycero-3-phosphoethanolamine + A + H2O [RHEA:54208]
  2-(prostaglandin G2)-sn-glycero-3-phosphocholine + AH2 = 2-(prostaglandin H2)-sn-glycero-3-phosphocholine + A + H2O [RHEA:54216]
  2-glyceryl-prostaglandin G2 + AH2 = 2-glyceryl-prostaglandin H2 + A + H2O [RHEA:45292]
  (5Z,8Z,11Z,14Z,17Z)-eicosapentaenoate + AH2 + O2 = (15R)-hydroxy-(5Z,8Z,11Z,13E,17Z)-eicosapentaenoate + A + H2O [RHEA:48840]
  prostaglandin G1 + AH2 = prostaglandin H1 + A + H2O [RHEA:50432]
  2-(5Z,8Z,11Z,14Z)-eicosatetraenoyl-sn-glycero-3-phosphocholine + AH2 + O2 = 2-[(11R)-hydroxy-(5Z,8Z,12E,14Z)-eicosatetraenoyl]-sn-glycero-3-phosphocholine + A + H2O [RHEA:53676]
  (4Z,7Z,10Z,13Z,16Z,19Z)-docosahexaenoate + AH2 + O2 = 17R-hydroxy-(4Z,7Z,10Z,13Z,15E,19Z)-docosahexaenoate + A + H2O [RHEA:48816]
  (5S)-hydroxy-(6E,8Z,11Z,14Z)-eicosatetraenoate + AH2 + O2 = (5S,15R)-dihydroxy-(6E,8Z,11Z,13E)-eicosatetraenoate + A + H2O [RHEA:48812]
  (5Z,8Z,11Z,14Z)-eicosatetraenoate + AH2 + O2 = (11R)-hydroxy-(5Z,8Z,12E,14Z)-eicosatetraenoate + A + H2O [RHEA:50852]
  (9Z,12Z)-octadecadienoate + AH2 + O2 = 9-hydroxy-(10E,12Z)-octadecadienoate + A + H2O [RHEA:50864]
  (5Z,8Z,11Z,14Z)-eicosatetraenoate + AH2 + O2 = (15R)-hydroxy-(5Z,8Z,11Z,13E)-eicosatetraenoate + A + H2O [RHEA:50856]
  prostaglandin G3 + AH2 = prostaglandin H3 + A + H2O [RHEA:50448]
  2-(5Z,8Z,11Z,14Z)-eicosatetraenoyl-sn-glycero-3-phosphocholine + AH2 + O2 = 2-[(15S)-hydroxy-(5Z,8Z,11Z,13E)-eicosatetraenoyl]-sn-glycero-3-phosphocholine + A + H2O [RHEA:53684]
  2-(5Z,8Z,11Z,14Z-eicosatetraenoyl)-glycerol + 2 O2 = 2-glyceryl-prostaglandin G2 [RHEA:45288]
  2-(5Z,8Z,11Z,14Z)-eicosatetraenoyl-sn-glycero-3-phosphocholine + AH2 + O2 = 2-[(15R)-hydroxy-(5Z,8Z,11Z,13E)-eicosatetraenoyl]-sn-glycero-3-phosphocholine + A + H2O [RHEA:53680]
Member: prostaglandin-endoperoxide synthase (EC 1.14.99.1). Genes: HJG63_016123 (A0A7J8IRU1)
  (9Z,12Z)-octadecadienoate + AH2 + O2 = (9S)-hydroxy-(10E,12Z)-octadecadienoate + A + H2O [RHEA:75459]
  (9Z,12Z)-octadecadienoate + AH2 + O2 = (9R)-hydroxy-(10E,12Z)-octadecadienoate + A + H2O [RHEA:75447]
  (5Z,8Z,11Z,14Z)-eicosatetraenoate + AH2 + 2 O2 = prostaglandin H2 + A + H2O [RHEA:23728]
  (9Z,12Z)-octadecadienoate + AH2 + O2 = (13S)-hydroxy-(9Z,11E)-octadecadienoate + A + H2O [RHEA:75451]
  (9Z,12Z)-octadecadienoate + AH2 + O2 = (13R)-hydroxy-(9Z,11E)-octadecadienoate + A + H2O [RHEA:75455]
  (5Z,8Z,11Z,14Z)-eicosatetraenoate + 2 O2 = prostaglandin G2 [RHEA:42596]
  prostaglandin G2 + AH2 = prostaglandin H2 + A + H2O [RHEA:42600]
Member: prostaglandin-endoperoxide synthase (EC 1.14.99.1). Genes: HJG63_016124 (A0A7J8BFW2)
  (9Z,12Z)-octadecadienoate + AH2 + O2 = (9S)-hydroxy-(10E,12Z)-octadecadienoate + A + H2O [RHEA:75459]
  (9Z,12Z)-octadecadienoate + AH2 + O2 = (9R)-hydroxy-(10E,12Z)-octadecadienoate + A + H2O [RHEA:75447]
  (9Z,12Z)-octadecadienoate + AH2 + O2 = (13S)-hydroxy-(9Z,11E)-octadecadienoate + A + H2O [RHEA:75451]
  (9Z,12Z)-octadecadienoate + AH2 + O2 = (13R)-hydroxy-(9Z,11E)-octadecadienoate + A + H2O [RHEA:75455]
  (5Z,8Z,11Z,14Z)-eicosatetraenoate + AH2 + 2 O2 = prostaglandin H2 + A + H2O [RHEA:23728]
  (5Z,8Z,11Z,14Z)-eicosatetraenoate + 2 O2 = prostaglandin G2 [RHEA:42596]
  prostaglandin G2 + AH2 = prostaglandin H2 + A + H2O [RHEA:42600]
  (5S)-hydroxy-(6E,8Z,11Z,14Z)-eicosatetraenoate + AH2 + O2 = (5S,15R)-dihydroxy-(6E,8Z,11Z,13E)-eicosatetraenoate + A + H2O [RHEA:48812]
  (5Z,8Z,11Z,14Z)-eicosatetraenoate + AH2 + O2 = (11R)-hydroxy-(5Z,8Z,12E,14Z)-eicosatetraenoate + A + H2O [RHEA:50852]
  2-glyceryl-prostaglandin G2 + AH2 = 2-glyceryl-prostaglandin H2 + A + H2O [RHEA:45292]
  (5Z,8Z,11Z,14Z,17Z)-eicosapentaenoate + AH2 + O2 = (15R)-hydroxy-(5Z,8Z,11Z,13E,17Z)-eicosapentaenoate + A + H2O [RHEA:48840]
  prostaglandin G1 + AH2 = prostaglandin H1 + A + H2O [RHEA:50432]
  (4Z,7Z,10Z,13Z,16Z,19Z)-docosahexaenoate + AH2 + O2 = 17R-hydroxy-(4Z,7Z,10Z,13Z,15E,19Z)-docosahexaenoate + A + H2O [RHEA:48816]
  (5Z,8Z,11Z,14Z,17Z)-eicosapentaenoate + AH2 + O2 = (11R)-hydroxy-(5Z,8Z,12E,14Z,17Z)-eicosapentaenoate + A + H2O [RHEA:50848]
  2-(5Z,8Z,11Z,14Z)-eicosatetraenoyl-sn-glycero-3-phosphoethanolamine + 2 O2 = 2-(prostaglandin G2)-sn-glycero-3-phosphoethanolamine [RHEA:54204]
  2-(5Z,8Z,11Z,14Z)-eicosatetraenoyl-sn-glycero-3-phosphocholine + AH2 + O2 = 2-[(15R)-hydroxy-(5Z,8Z,11Z,13E)-eicosatetraenoyl]-sn-glycero-3-phosphocholine + A + H2O [RHEA:53680]
  2-(prostaglandin G2)-sn-glycero-3-phosphoethanolamine + AH2 = 2-(prostaglandin H2)-sn-glycero-3-phosphoethanolamine + A + H2O [RHEA:54208]
  2-(prostaglandin G2)-sn-glycero-3-phosphocholine + AH2 = 2-(prostaglandin H2)-sn-glycero-3-phosphocholine + A + H2O [RHEA:54216]
  (5Z,8Z,11Z,14Z)-eicosatetraenoate + AH2 + O2 = (15R)-hydroxy-(5Z,8Z,11Z,13E)-eicosatetraenoate + A + H2O [RHEA:50856]
  2-(5Z,8Z,11Z,14Z-eicosatetraenoyl)-glycerol + 2 O2 = 2-glyceryl-prostaglandin G2 [RHEA:45288]
  2-(5Z,8Z,11Z,14Z)-eicosatetraenoyl-sn-glycero-3-phosphocholine + 2 O2 = 2-(prostaglandin G2)-sn-glycero-3-phosphocholine [RHEA:54212]
  2-(5Z,8Z,11Z,14Z)-eicosatetraenoyl-sn-glycero-3-phosphocholine + AH2 + O2 = 2-[(11R)-hydroxy-(5Z,8Z,12E,14Z)-eicosatetraenoyl]-sn-glycero-3-phosphocholine + A + H2O [RHEA:53676]
  (9Z,12Z)-octadecadienoate + AH2 + O2 = 13-hydroxy-(9Z,11E)-octadecadienoate + A + H2O [RHEA:50860]
  (5S)-hydroxy-(6E,8Z,11Z,14Z)-eicosatetraenoate + AH2 + O2 = (5S,15S)-dihydroxy-(6E,8Z,11Z,13E)-eicosatetraenoate + A + H2O [RHEA:48808]
  prostaglandin G3 + AH2 = prostaglandin H3 + A + H2O [RHEA:50448]
  2-(5Z,8Z,11Z,14Z)-eicosatetraenoyl-sn-glycero-3-phosphocholine + AH2 + O2 = 2-[(15S)-hydroxy-(5Z,8Z,11Z,13E)-eicosatetraenoyl]-sn-glycero-3-phosphocholine + A + H2O [RHEA:53684]
  (5Z,8Z,11Z,14Z,17Z)-eicosapentaenoate + AH2 + O2 = (18R)-hydroxy-(5Z,8Z,11Z,14Z,16E)-eicosapentaenoate + A + H2O [RHEA:48836]
  (7Z,10Z,13Z,16Z,19Z)-docosapentaenoate + AH2 + O2 = 13R-hydroxy-(7Z,10Z,14E,16Z,19Z)-docosapentaenoate + A + H2O [RHEA:48852]
  (5S)-hydroxy-(6E,8Z,11Z,14Z)-eicosatetraenoate + AH2 + O2 = (5S,11R)-dihydroxy-(6E,8Z,12E,14Z)-eicosatetraenoate + A + H2O [RHEA:48804]
  (5Z,8Z,11Z,14Z,17Z)-eicosapentaenoate + AH2 + O2 = (15S)-hydroxy-(5Z,8Z,11Z,13E,17Z)-eicosapentaenoate + A + H2O [RHEA:50196]
  (5Z,8Z,11Z,14Z,17Z)-eicosapentaenoate + AH2 + O2 = (18S)-hydroxy-(5Z,8Z,11Z,14Z,16E)-eicosapentaenoate + A + H2O [RHEA:50200]
  (5Z,8Z,11Z,14Z)-eicosatetraenoate + O2 = 11R-hydroperoxy-(5Z,8Z,12E,14Z)-eicosatetraenoate [RHEA:42280]
  (15S)-hydroperoxy-(5Z,8Z,11Z,13E)-eicosatetraenoate + AH2 = (15S)-hydroxy-(5Z,8Z,11Z,13E)-eicosatetraenoate + A + H2O [RHEA:48856]
  (8Z,11Z,14Z)-eicosatrienoate + 2 O2 = prostaglandin G1 [RHEA:50424]
  (5Z,8Z,11Z,14Z)-eicosatetraenoate + O2 = (15R)-hydroperoxy-(5Z,8Z,11Z,13E)-eicosatetraenoate [RHEA:42284]
  (5Z,8Z,11Z,14Z,17Z)-eicosapentaenoate + 2 O2 = prostaglandin G3 [RHEA:50444]
  (4Z,7Z,10Z,13Z,16Z,19Z)-docosahexaenoate + AH2 + O2 = 13-hydroxy-(4Z,7Z,10Z,14E,16Z,19Z)-docosahexaenoate + A + H2O [RHEA:48820]
  (9Z,12Z)-octadecadienoate + AH2 + O2 = 9-hydroxy-(10E,12Z)-octadecadienoate + A + H2O [RHEA:50864]
